# Aco031310 targets

Organism: Ananas comosus
Source: PlantRegMap
Method: promoter scan with the factor's binding motif, no further support

Genes with the motif in their promoter (225):
Aco013664, Aco008684, Aco023064, Aco006186, Aco029025, Aco006548, Aco026323, Aco015384, Aco028598, Aco012227, Aco024553, Aco025634, Aco028926, Aco011786, Aco006566, Aco011132, Aco016024, Aco016800, Aco031251, Aco029610, Aco000767, Aco031037, Aco029383, Aco022022, Aco003751,
Aco009590, Aco002169, Aco020865, Aco025999, Aco005345, Aco017575, Aco029202, Aco003010, Aco021369, Aco013156, Aco021544, Aco004022, Aco010660, Aco026057, Aco006344, Aco002900, Aco021200, Aco028868, Aco021391, Aco001734, Aco019770, Aco003055, Aco019663, Aco018315, Aco028783,
Aco016306, Aco013320, Aco003060, Aco008044, Aco000910, Aco012220, Aco024243, Aco014417, Aco004136, Aco013561, Aco017934, Aco015785, Aco020828, Aco002918, Aco008056, Aco000795, Aco022302, Aco026498, Aco000301, Aco000651, Aco031550, Aco005268, Aco003127, Aco011224, Aco000328,
Aco006248, Aco009308, Aco010204, Aco008361, Aco018046, Aco007192, Aco021283, Aco024399, Aco006605, Aco021736, Aco005006, Aco015411, Aco026062, Aco021720, Aco014340, Aco020973, Aco016027, Aco025631, Aco024565, Aco014651, Aco030675, Aco000490, Aco016403, Aco028282, Aco014322,
Aco024554, Aco006074, Aco023268, Aco014887, Aco008817, Aco012649, Aco001791, Aco020640, Aco022051, Aco001334, Aco011973, Aco004855, Aco016411, Aco002261, Aco016772, Aco007540, Aco017487, Aco013714, Aco009474, Aco001264, Aco027072, Aco000409, Aco010681, Aco007638, Aco031137,
Aco023305, Aco010309, Aco019542, Aco021496, Aco030740, Aco017020, Aco003844, Aco025845, Aco004191, Aco028513, Aco008421, Aco008641, Aco015150, Aco017427, Aco003151, Aco026582, Aco008515, Aco030852, Aco001526, Aco001002, Aco021957, Aco011361, Aco008807, Aco011484, Aco005449,
Aco009742, Aco020285, Aco001523, Aco028633, Aco010553, Aco012069, Aco022017, Aco008923, Aco025523, Aco001469, Aco003959, Aco002678, Aco016160, Aco015261, Aco017213, Aco027342, Aco002740, Aco003632, Aco021301, Aco013040, Aco008781, Aco004310, Aco024571, Aco000966, Aco028360,
Aco018355, Aco024712, Aco014655, Aco028281, Aco018610, Aco011825, Aco025557, Aco006060, Aco024799, Aco009941, Aco012238, Aco020932, Aco015072, Aco010143, Aco002583, Aco017016, Aco018941, Aco012303, Aco000450, Aco017549, Aco026697, Aco029087, Aco009994, Aco017140, Aco030689,
Aco023615, Aco017790, Aco029883, Aco015607, Aco006202, Aco015784, Aco025607, Aco027835, Aco024581, Aco031556, Aco009310, Aco002013, Aco002464, Aco022241, Aco017560, Aco016854, Aco028603, Aco019268, Aco022276, Aco017089, Aco009055, Aco024753, Aco014542, Aco011974, Aco011344
